EMBL GEMs Catenuloplanes japonicus NRRL B 16061: Lipopolysaccharide Biosynthesis / Recycling
Organism: Catenuloplanes japonicus NRRL B 16061
4 reactions.
The model file names no subsystems; reactions are grouped by the subsystem or pathway that their identifiers have in BiGG, VMH, KEGG or MetaCyc, so a group may be only a fragment of its pathway.

1. Galactosyltransferase LPS O antigen biosynthesis
   Undecaprenyl phosphate + UDPgalactose -> UMP + Undecaprenyl-diphosphate-galactose  (cytosol)

2. Rhamnosyl transferase LPS O antigen biosynthesis
   DTDP-L-rhamnose + Undecaprenyl-diphosphate-galactose -> DTDP + H+ + Undecaprenyl-diphosphate-galactose-rhamnose  (cytosol)

3. Mannosyl transferase LPS O antigen biosynthesis
   GDP-D-mannose + Undecaprenyl-diphosphate-galactose-rhamnose -> GDP + H+ + Undecaprenyl-diphosphate-galactose-rhamnose-mannose  (cytosol)

4. Abequosyl transferase LPS O antigen biosynthesis
   Undecaprenyl-diphosphate-galactose-rhamnose-mannose + CDP-abequose -> CDP + H+ + Undecaprenyl diphosphate galactose-rhamnose-mannose-abequose  (cytosol)